Organism: Caldibacillus thermoamylovorans. Proteins placed by automatic annotation (unreviewed entries).

Sub-pathway: N(2)-acetyl-L-ornithine from L-glutamate
Step 1 of 4: amino-acid N-acetyltransferase (EC 2.3.1.1); glutamate N-acetyltransferase (EC 2.3.1.35). Genes: argJ (BT1A1_0418, A0A090KNM3)
  L-glutamate + acetyl-CoA = N-acetyl-L-glutamate + CoA + H(+) [RHEA:24292]
  N(2)-acetyl-L-ornithine + L-glutamate = N-acetyl-L-glutamate + L-ornithine [RHEA:15349]
Step 2 of 4: acetylglutamate kinase (EC 2.7.2.8). Genes: argB (BT1A1_0419, A0A090IXK6)
  N-acetyl-L-glutamate + ATP = N-acetyl-L-glutamyl 5-phosphate + ADP [RHEA:14629]
Step 3 of 4: N-acetyl-gamma-glutamyl-phosphate reductase (EC 1.2.1.38). Genes: argC (BT1A1_0417, A0A090IV12)
  N-acetyl-L-glutamate 5-semialdehyde + phosphate + NADP(+) = N-acetyl-L-glutamyl 5-phosphate + NADPH + H(+) [RHEA:21588]
Step 4 of 4: acetylornithine transaminase (EC 2.6.1.11). Genes: argD (BT1A1_0420, A0A090IQE7)
  N(2)-acetyl-L-ornithine + 2-oxoglutarate = N-acetyl-L-glutamate 5-semialdehyde + L-glutamate [RHEA:18049]

Sub-pathway: carbamoyl phosphate from bicarbonate
Step 1 of 1: carbamoyl-phosphate synthase (glutamine-hydrolyzing) (EC 6.3.5.5). Genes: carA1 (BT1A1_0421, A0A090IRK3), carA3 (BT1A1_1502, A0A090ITC9)
  hydrogencarbonate + L-glutamine + 2 ATP + H2O = carbamoyl phosphate + L-glutamate + 2 ADP + phosphate + 2 H(+) [RHEA:18633]
  L-glutamine + H2O = L-glutamate + NH4(+) [RHEA:15889]
Step 1 of 1: carbamoyl-phosphate synthase (glutamine-hydrolyzing) (EC 6.3.5.5); carbamoyl-phosphate synthase (ammonia) (EC 6.3.4.16). Genes: pyrAB3 (BT1A1_1503, A0A090IUI7), pyrAB1 (BT1A1_0422, A0A090IV19)
  hydrogencarbonate + L-glutamine + 2 ATP + H2O = carbamoyl phosphate + L-glutamate + 2 ADP + phosphate + 2 H(+) [RHEA:18633]
  hydrogencarbonate + NH4(+) + 2 ATP = carbamoyl phosphate + 2 ADP + phosphate + 2 H(+) [RHEA:18029]

Sub-pathway: L-arginine from L-ornithine and carbamoyl phosphate
Step 2 of 3: argininosuccinate synthase (EC 6.3.4.5). Genes: argG (BT1A1_0424, A0A090IXL2)
  L-citrulline + L-aspartate + ATP = 2-(N(omega)-L-arginino)succinate + AMP + diphosphate + H(+) [RHEA:10932]
Step 3 of 3: argininosuccinate lyase (EC 4.3.2.1). Genes: argH (BT1A1_0425, A0A090IQF1)
  2-(N(omega)-L-arginino)succinate = fumarate + L-arginine [RHEA:24020]

Not placed at a step:
Other members. Genes: argR (BT1A1_2162, A0A090J021)

Pathway: L-arginine biosynthesis (amino-acid biosynthesis) in Caldibacillus thermoamylovorans.
